A KEGG organism pathway
Organism: Providencia xihuensis (Prokaryotes > Bacteria > Enterobacteria > Providencia)
Projected from a reference pathway through KEGG orthologs, so not all of it need apply to this organism.
Only part of this genome's gene assignments is listed here.

## Reaction sequence 1
Step 1: Oxaloacetate => Phosphoenolpyruvate. ATP + Oxaloacetate <=> ADP + Phosphoenolpyruvate + CO2 (R00341, EC 4.1.1.49). Catalysed by phosphoenolpyruvate carboxykinase (ATP): pckA (ACE2AL_00435).
Step 2: Phosphoenolpyruvate <=> 2-Phospho-D-glycerate. 2-Phospho-D-glycerate <=> Phosphoenolpyruvate + H2O (R00658, EC 4.2.1.11). Catalysed by enolase 1/2/3: eno (ACE2AL_05175).
Step 3: 2-Phospho-D-glycerate <=> 3-Phospho-D-glycerate (R01518, EC 5.4.2.11). Catalysed by 2,3-bisphosphoglycerate-dependent phosphoglycerate mutase: gpmA (ACE2AL_14970); 2,3-bisphosphoglycerate-dependent phosphoglycerate mutase: gpmB (ACE2AL_03075).
Step 4: 3-Phospho-D-glycerate <=> 3-Phospho-D-glyceroyl phosphate. ATP + 3-Phospho-D-glycerate <=> ADP + 3-Phospho-D-glyceroyl phosphate (R01512, EC 2.7.2.3). Catalysed by phosphoglycerate kinase: pgk (ACE2AL_03770).
Step 5: 3-Phospho-D-glyceroyl phosphate <=> D-Glyceraldehyde 3-phosphate. D-Glyceraldehyde 3-phosphate + Orthophosphate + NAD+ <=> 3-Phospho-D-glyceroyl phosphate + NADH + H+ (R01061, EC 1.2.1.12). Catalysed by glyceraldehyde 3-phosphate dehydrogenase (phosphorylating): gapA (ACE2AL_09840).
Step 6: D-Glyceraldehyde 3-phosphate <=> Glycerone phosphate (R01015, EC 5.3.1.1). Catalysed by triosephosphate isomerase (TIM): tpiA (ACE2AL_19835).
Step 7: Glycerone phosphate + D-Glyceraldehyde 3-phosphate <=> D-Fructose 1,6-bisphosphate. D-Fructose 1,6-bisphosphate <=> Glycerone phosphate + D-Glyceraldehyde 3-phosphate (R01068, EC 4.1.2.13). Catalysed by fructose-bisphosphate aldolase, class II: fbaA (ACE2AL_03775).
Step 8: D-Fructose 1,6-bisphosphate => D-Fructose 6-phosphate. D-Fructose 1,6-bisphosphate + H2O <=> D-Fructose 6-phosphate + Orthophosphate (R00762, EC 3.1.3.11). Catalysed by fructose-1,6-bisphosphatase II: glpX (ACE2AL_12950); fructose-1,6-bisphosphatase I: fbp (ACE2AL_18800).

## Reaction sequence 2
Step 1: Pyruvate + Thiamin diphosphate => 2-(alpha-Hydroxyethyl)thiamine diphosphate. Pyruvate + Thiamin diphosphate <=> 2-(alpha-Hydroxyethyl)thiamine diphosphate + CO2 (R00014, EC 1.2.4.1). Catalysed by pyruvate dehydrogenase E1 component: aceE (ACE2AL_06605).
Step 2: 2-(alpha-Hydroxyethyl)thiamine diphosphate + Enzyme N6-(lipoyl)lysine <=> [Dihydrolipoyllysine-residue acetyltransferase] S-acetyldihydrolipoyllysine + Thiamin diphosphate (R03270, EC 1.2.4.1). Catalysed by pyruvate dehydrogenase E1 component: aceE.
Step 3: [Dihydrolipoyllysine-residue acetyltransferase] S-acetyldihydrolipoyllysine <=> Acetyl-CoA + Enzyme N6-(dihydrolipoyl)lysine. Acetyl-CoA + Enzyme N6-(dihydrolipoyl)lysine <=> CoA + [Dihydrolipoyllysine-residue acetyltransferase] S-acetyldihydrolipoyllysine (R02569, EC 2.3.1.12). Catalysed by pyruvate dehydrogenase E2 component (dihydrolipoyllysine-residue acetyltransferase): aceF (ACE2AL_06610).
* Alternative to steps 1-3: Pyruvate => Acetyl-CoA. Pyruvate + CoA + NAD+ <=> Acetyl-CoA + CO2 + NADH + H+ (R00209, EC 1.2.1.104). Catalysed by pyruvate dehydrogenase E1 component: aceE; dihydrolipoyl dehydrogenase: lpdA (ACE2AL_06615); pyruvate dehydrogenase E2 component (dihydrolipoyllysine-residue acetyltransferase): aceF.
Step 4: Enzyme N6-(dihydrolipoyl)lysine <=> Enzyme N6-(lipoyl)lysine. Enzyme N6-(dihydrolipoyl)lysine + NAD+ <=> Enzyme N6-(lipoyl)lysine + NADH + H+ (R07618, EC 1.8.1.4). Catalysed by dihydrolipoyl dehydrogenase: lpdA.

## Reaction sequence 3 (genes listed for only part of it)
Step 1: alpha-D-Glucose => alpha-D-Glucose 6-phosphate. Reaction R01786 or R02189 or R09085.
Step 2: alpha-D-Glucose 6-phosphate <=> D-Fructose 6-phosphate (R13199, EC 5.3.1.9). Catalysed by glucose-6-phosphate isomerase: pgi (ACE2AL_02060).
Step 3: D-Fructose 6-phosphate => D-Fructose 1,6-bisphosphate. ATP + D-Fructose 6-phosphate <=> ADP + D-Fructose 1,6-bisphosphate (R00756, EC 2.7.1.11). Catalysed by 6-phosphofructokinase 1: pfkA (ACE2AL_19850).
Step 4: D-Fructose 1,6-bisphosphate <=> Glycerone phosphate + D-Glyceraldehyde 3-phosphate. Reaction R01068 (fbaA), as in step 7 of reaction sequence 1.
Step 5: Glycerone phosphate <=> D-Glyceraldehyde 3-phosphate. Reaction R01015 (tpiA), as in step 6 of reaction sequence 1.
Step 6: D-Glyceraldehyde 3-phosphate <=> 3-Phospho-D-glyceroyl phosphate. Reaction R01061 (gapA), as in step 5 of reaction sequence 1.
Step 7: 3-Phospho-D-glyceroyl phosphate <=> 3-Phospho-D-glycerate. Reaction R01512 (pgk), as in step 4 of reaction sequence 1.
Step 8: 3-Phospho-D-glycerate <=> 2-Phospho-D-glycerate. Reaction R01518 (gpmA, gpmB), as in step 3 of reaction sequence 1.
Step 9: 2-Phospho-D-glycerate <=> Phosphoenolpyruvate. Reaction R00658 (eno), as in step 2 of reaction sequence 1.
Step 10: Phosphoenolpyruvate => Pyruvate. ATP + Pyruvate <=> ADP + Phosphoenolpyruvate (R00200, EC 2.7.1.40). Catalysed by pyruvate kinase: pyk (ACE2AL_11290), pykF (ACE2AL_12080).

## Further reactions
* alpha-D-Glucose <=> beta-D-Glucose (R01602, EC 5.1.3.3). Catalysed by aldose 1-epimerase: ACE2AL_06875.
* alpha-D-Glucose 6-phosphate <=> beta-D-Glucose 6-phosphate (R02739, EC 5.3.1.9). Catalysed by glucose-6-phosphate isomerase: pgi.
* alpha-D-Glucose 6-phosphate <=> beta-D-Fructose 6-phosphate (R02740, EC 5.3.1.9). Catalysed by glucose-6-phosphate isomerase: pgi.
* Acetate => Acetyl-CoA. ATP + Acetate + CoA <=> AMP + Diphosphate + Acetyl-CoA (R00235, EC 6.2.1.1). Catalysed by acetyl-CoA synthetase: acs (ACE2AL_00315).
* Ethanol <=> Acetaldehyde. Ethanol + NAD+ <=> Acetaldehyde + NADH + H+ (R00754, EC 1.1.1.1). Catalysed by acetaldehyde dehydrogenase / alcohol dehydrogenase: adhE (ACE2AL_09930).
* D-Glucose 1-phosphate => alpha-D-Glucose. D-Glucose 1-phosphate + H2O <=> alpha-D-Glucose + Orthophosphate (R00947, EC 3.1.3.10). Catalysed by glucose-1-phosphatase: agp (ACE2AL_13710); glucose-1-phosphatase: yihX (ACE2AL_01290).
* D-Glucose 1-phosphate <=> alpha-D-Glucose 6-phosphate (R00959, EC 5.4.2.2). Catalysed by phosphoglucomutase: pgm (ACE2AL_14155).
* D-Glucose => alpha-D-Glucose 6-phosphate. Protein N(pi)-phospho-L-histidine + D-Glucose <=> Protein histidine + alpha-D-Glucose 6-phosphate (R02738, EC 2.7.1.199). Catalysed by sugar PTS system EIIA component: crr (ACE2AL_07870); maltose/glucose PTS system EIICB component: ACE2AL_00670.
* Salicin => Salicin 6-phosphate. Protein N(pi)-phospho-L-histidine + Salicin <=> Protein histidine + Salicin 6-phosphate (R04394, EC 2.7.1.-). Catalysed by sugar PTS system EIIA component: crr.
* Arbutin => Arbutin 6-phosphate. Protein N(pi)-phospho-L-histidine + Arbutin <=> Protein histidine + Arbutin 6-phosphate (R05132, EC 2.7.1.-). Catalysed by sugar PTS system EIIA component: crr.

This pathway is Glycolysis / Gluconeogenesis - Providencia xihuensis.
KEGG pathway pxh00010
Class: Metabolism > Carbohydrate metabolism

Glycolysis is the process of converting glucose into pyruvate and generating small amounts of ATP (energy) and NADH (reducing power). It is a central pathway that produces important precursor metabolites: six-carbon compounds of glucose-6P and fructose-6P and three-carbon compounds of glycerone-P, glyceraldehyde-3P, glycerate-3P, phosphoenolpyruvate, and pyruvate. Acetyl-CoA, another important precursor metabolite, is produced by oxidative decarboxylation of pyruvate. When the enzyme genes of this pathway are examined in completely sequenced genomes, the reaction steps of three-carbon compounds from glycerone-P to pyruvate form a conserved core module, which is found in almost all organisms and which sometimes contains operon structures in bacterial genomes. Gluconeogenesis is a synthesis pathway of glucose from noncarbohydrate precursors. It is essentially a reversal of glycolysis with minor variations of alternative paths.

## Modules complete in this genome
* Glycolysis, core module involving three-carbon compounds (M00002)
* Gluconeogenesis, oxaloacetate => fructose-6P (M00003)
* Pyruvate oxidation, pyruvate => acetyl-CoA (M00307)
